Threonine biosynthesis in Halomicrobium mukohataei DSM 12286

Genome GCF_000023965.1 (Euryarchaeota); 2 of 3 orthologous groups present.

- ThrB, Homoserine kinase (COG0083; EC 2.7.1.39): HMUK_RS07850 (WP_015762602.1, 291 aa)
- ThrC, Threonine synthase (COG0498; EC 4.2.3.1): HMUK_RS03735 (WP_015761761.1, 459 aa), HMUK_RS03995 (WP_015761820.1, 358 aa), HMUK_RS11540 (WP_015763343.1, 402 aa), HMUK_RS13975 (WP_015763831.1, 372 aa)
Not found in this genome: SrkA (COG2334)
